# Styrene degradation - Methylobacterium mesophilicum
KEGG pathway mmes00643
Organism: Methylobacterium mesophilicum (Prokaryotes > Bacteria > Alphaproteobacteria > Methylobacterium)
Derived from the reference map by orthology, which does not show that the pathway is active here.
Class: Metabolism > Xenobiotics biodegradation and metabolism

Reactions:
4-Maleylacetoacetate <=> 4-Fumarylacetoacetate (R03181, EC 5.2.1.2). Catalysed by maleylacetoacetate isomerase: maiA (MMSR116_21240).
Lactoyl-CoA => (S)-Lactate. Lactoyl-CoA + Acetate <=> (S)-Lactate + Acetyl-CoA (R05508, EC 2.8.3.1). Catalysed by propionate CoA-transferase: MMSR116_14785, MMSR116_26985.
Acrylonitrile => Acrylamide. Acrylamide <=> Acrylonitrile + H2O (R05379, EC 4.2.1.84). Catalysed by nitrile hydratase subunit alpha: nthA (MMSR116_20545); nitrile hydratase subunit beta: nthB (MMSR116_20550).
Acrylamide => Acrylic acid. Acrylic acid + Ammonia <=> Acrylamide + H2O (R05551, EC 3.5.1.4). Catalysed by amidase: MMSR116_08610, MMSR116_26765, MMSR116_29825, MMSR116_29945.
Phenylacetaldehyde => Phenylacetic acid. Phenylacetaldehyde + NAD+ + H2O <=> Phenylacetic acid + NADH + H+ (R02536, EC 1.2.1.39). Catalysed by phenylacetaldehyde dehydrogenase: MMSR116_11760.
Phenylacetonitrile => 2-Phenylacetamide. Phenylacetonitrile + H2O <=> 2-Phenylacetamide (R07854, EC 4.2.1.84). Catalysed by nitrile hydratase subunit alpha: nthA; nitrile hydratase subunit beta: nthB.
2-Phenylacetamide => Phenylacetic acid. 2-Phenylacetamide + H2O <=> Phenylacetic acid + Ammonia (R02540, EC 3.5.1.4). Catalysed by amidase: MMSR116_08610, MMSR116_26765, MMSR116_29825, MMSR116_29945.
Phenylacetonitrile => Phenylacetic acid. Phenylacetonitrile + 2 H2O <=> Phenylacetic acid + Ammonia (R07855, EC 3.5.5.1). Catalysed by nitrilase: MMSR116_00720, MMSR116_00750.

Compounds on the reference map, across all species:
Fumarate; Acetoacetate; (S)-Lactate; Acrylic acid; Homogentisate; 2-Hydroxy-2,4-pentadienoate; Phenylacetaldehyde; Lactoyl-CoA; Propenoyl-CoA; 4-Maleylacetoacetate; 4-Fumarylacetoacetate; Acrylamide; Acrylonitrile; 2-Phenylacetamide; 3-Hydroxyphenylacetate; 2-Hydroxyphenylacetate; Styrene; Styrene-cis-2,3-dihydrodiol; 3-Vinylcatechol; Phenylacetic acid; 2-Hydroxy-6-oxoocta-2,4,7-trienoate; Phenylacetonitrile; (Z)-Phenylacetaldehyde oxime; (S)-2-Phenyloxirane

Related pathways:
Citrate cycle (TCA cycle); Phenylalanine metabolism; Benzoate degradation; Pyruvate metabolism; Propanoate metabolism
